RNA biosynthesis > RNA polymerase III-dependent transcription > transcription factor (TFIIIa)
Chenopodium quinoa, MapMan bin assignment (PLAZA 5.0)

Identifier: 15.4.2
Parent bin: RNA biosynthesis > RNA polymerase III-dependent transcription

Genes assigned to this bin (2):
- AUR62020997
- LOC110711677 (transcription factor IIIA-like)
